A KEGG organism pathway
Organism: Psychrobacter alimentarius (Prokaryotes > Bacteria > other Gammaproteobacteria > Psychrobacter)
Derived from the reference map by orthology, which does not show that the pathway is active here.

[Reaction sequence 1 (genes listed for only part of it)]
Step 1: L-Glutamate => 4-Aminobutanoate. Reaction R00261. No gene is listed for this step.
Step 2: 4-Aminobutanoate <=> Succinate semialdehyde. 4-Aminobutanoate + 2-Oxoglutarate <=> Succinate semialdehyde + L-Glutamate (R01648, EC 2.6.1.19). Catalysed by 4-aminobutyrate aminotransferase / (S)-3-amino-2-methylpropionate transaminase / 5-aminovalerate transaminase: A3K91_1748.
Step 3: Succinate semialdehyde => Succinate. Succinate semialdehyde + NAD+ + H2O <=> Succinate + NADH + H+ (R00713, EC 1.2.1.16). Catalysed by succinate-semialdehyde dehydrogenase / glutarate-semialdehyde dehydrogenase: A3K91_1238, A3K91_1749, A3K91_2077. Alternatively: Succinate semialdehyde + NADP+ + H2O <=> Succinate + NADPH + H+ (R00714, EC 1.2.1.16, 1.2.1.79). Catalysed by succinate-semialdehyde dehydrogenase / glutarate-semialdehyde dehydrogenase: A3K91_1238, A3K91_1749, A3K91_2077.

[Reaction sequence 2 (genes listed for only part of it)]
Step 1: Acetyl-CoA <=> Acetoacetyl-CoA. 2 Acetyl-CoA <=> CoA + Acetoacetyl-CoA (R00238, EC 2.3.1.9). Catalysed by acetyl-CoA C-acetyltransferase: A3K91_1027, A3K91_1698, A3K91_0324.
Step 2: Acetoacetyl-CoA + Acetyl-CoA => (S)-3-Hydroxy-3-methylglutaryl-CoA. Reaction R01978. No gene is listed for this step.
Step 3: (S)-3-Hydroxy-3-methylglutaryl-CoA => Acetoacetate + Acetyl-CoA. (S)-3-Hydroxy-3-methylglutaryl-CoA <=> Acetyl-CoA + Acetoacetate (R01360, EC 4.1.3.4). Catalysed by hydroxymethylglutaryl-CoA lyase: A3K91_0392.
Step 4: Acetoacetate <=> (R)-3-Hydroxybutanoate. (R)-3-Hydroxybutanoate + NAD+ <=> Acetoacetate + NADH + H+ (R01361, EC 1.1.1.30). Catalysed by 3-hydroxybutyrate dehydrogenase: A3K91_0917.
Step 5: From the product of step 3: Acetoacetate => Acetone. Reaction R01366. No gene is listed for this step.

[Further reactions]
  Acetoacetate <=> Acetoacetyl-CoA. Succinyl-CoA + Acetoacetate <=> Succinate + Acetoacetyl-CoA (R00410, EC 2.8.3.5). Catalysed by 3-oxoacid CoA-transferase subunit A: A3K91_0915; 3-oxoacid CoA-transferase subunit B: A3K91_0916.
  Succinate <=> Fumarate. Quinone + Succinate <=> Hydroquinone + Fumarate (R02164, EC 1.3.5.1). Catalysed by succinate dehydrogenase flavoprotein subunit: A3K91_0129; succinate dehydrogenase iron-sulfur subunit: A3K91_0130; succinate dehydrogenase cytochrome b subunit: A3K91_0127; succinate dehydrogenase membrane anchor subunit: A3K91_0128.
  Pyruvate => (S)-2-Acetolactate. (S)-2-Acetolactate + CO2 <=> 2 Pyruvate (R00226, EC 2.2.1.6). Catalysed by acetolactate synthase I/II/III large subunit: A3K91_1622, A3K91_0605; acetolactate synthase I/III small subunit: A3K91_0606.
  (R)-Acetoin <=> (R,R)-Butane-2,3-diol. (R,R)-Butane-2,3-diol + NAD+ <=> (R)-Acetoin + NADH + H+ (R02946, EC 1.1.1.4). Catalysed by (R,R)-butanediol dehydrogenase / meso-butanediol dehydrogenase / diacetyl reductase: A3K91_1253.
  Diacetyl => (R)-Acetoin. (R)-Acetoin + NAD+ <=> Diacetyl + NADH + H+ (R02855, EC 1.1.1.303). Catalysed by (R,R)-butanediol dehydrogenase / meso-butanediol dehydrogenase / diacetyl reductase: A3K91_1253.
  Diacetyl => (S)-Acetoin. Diacetyl + NADH + H+ <=> (S)-Acetoin + NAD+ (R09078, EC 1.1.1.304). Catalysed by meso-butanediol dehydrogenase / (S,S)-butanediol dehydrogenase / diacetyl reductase: A3K91_2664.
  (S)-Acetoin <=> (S,S)-Butane-2,3-diol. (S,S)-Butane-2,3-diol + NAD+ <=> (S)-Acetoin + NADH + H+ (R03707, EC 1.1.1.76). Catalysed by meso-butanediol dehydrogenase / (S,S)-butanediol dehydrogenase / diacetyl reductase: A3K91_2664.
  Crotonoyl-CoA <=> (S)-3-Hydroxybutanoyl-CoA. (S)-3-Hydroxybutanoyl-CoA <=> Crotonoyl-CoA + H2O (R03026, EC 4.2.1.17). Catalysed by enoyl-CoA hydratase: A3K91_1285; 3-hydroxyacyl-CoA dehydrogenase / enoyl-CoA hydratase / 3-hydroxybutyryl-CoA epimerase: A3K91_1697; 3-hydroxyacyl-CoA dehydrogenase / enoyl-CoA hydratase / 3-hydroxybutyryl-CoA epimerase / enoyl-CoA isomerase: A3K91_2472.
  (S)-3-Hydroxybutanoyl-CoA <=> Acetoacetyl-CoA. (S)-3-Hydroxybutanoyl-CoA + NAD+ <=> Acetoacetyl-CoA + NADH + H+ (R01975, EC 1.1.1.35). Catalysed by 3-hydroxyacyl-CoA dehydrogenase / enoyl-CoA hydratase / 3-hydroxybutyryl-CoA epimerase: A3K91_1697; 3-hydroxyacyl-CoA dehydrogenase / enoyl-CoA hydratase / 3-hydroxybutyryl-CoA epimerase / enoyl-CoA isomerase: A3K91_2472.
  (S)-3-Hydroxybutanoyl-CoA <=> Acetoacetyl-CoA. (S)-3-Hydroxybutanoyl-CoA + NADP+ <=> Acetoacetyl-CoA + NADPH + H+ (R01976, EC 1.1.1.157). Catalysed by 3-hydroxybutyryl-CoA dehydrogenase: A3K91_1286.
  (S)-3-Hydroxybutanoyl-CoA <=> (R)-3-Hydroxybutanoyl-CoA (R03276, EC 5.1.2.3). Catalysed by 3-hydroxyacyl-CoA dehydrogenase / enoyl-CoA hydratase / 3-hydroxybutyryl-CoA epimerase: A3K91_1697; 3-hydroxyacyl-CoA dehydrogenase / enoyl-CoA hydratase / 3-hydroxybutyryl-CoA epimerase / enoyl-CoA isomerase: A3K91_2472.
  meso-2,3-Butanediol <=> (S)-Acetoin. meso-2,3-Butanediol + NAD+ <=> (S)-Acetoin + NADH + H+ (R10504, EC 1.1.1.-). Catalysed by (R,R)-butanediol dehydrogenase / meso-butanediol dehydrogenase / diacetyl reductase: A3K91_1253.
  meso-2,3-Butanediol <=> (R)-Acetoin. meso-2,3-Butanediol + NAD+ <=> (R)-Acetoin + NADH + H+ (R10505, EC 1.1.1.-). Catalysed by meso-butanediol dehydrogenase / (S,S)-butanediol dehydrogenase / diacetyl reductase: A3K91_2664.

The pathway described above: Butanoate metabolism - Psychrobacter alimentarius
KEGG pathway pali00650
Class: Metabolism > Carbohydrate metabolism
